# Mismatch repair - Breoghania sp. L-A4
KEGG pathway brn03430
Organism: Breoghania sp. L-A4 (Prokaryotes > Bacteria > Alphaproteobacteria > Breoghania)
Genes are placed on KEGG's reference pathway by orthology. The organism may not use every step.
Class: Genetic Information Processing > Replication and repair

DNA mismatch repair (MMR) is a highly conserved biological pathway that plays a key role in maintaining genomic stability. MMR corrects DNA mismatches generated during DNA replication, thereby preventing mutations from becoming permanent in dividing cells. MMR also suppresses homologous recombination and was recently shown to play a role in DNA damage signaling. Defects in MMR are associated with genome-wide instability, predisposition to certain types of cancer including HNPCC, resistance to certain chemotherapeutic agents, and abnormalities in meiosis and sterility in mammalian systems. The Escherichia coli MMR pathway has been extensively studied and is well characterized. In E. coli, the mismatch-activated MutS-MutL-ATP complex licenses MutH to incise the nearest unmethylated GATC sequence. UvrD and an exonuclease generate a gap. This gap is filled by pol III and DNA ligase. The GATC sites are then methylated by Dam. Several human MMR proteins have been identified based on their homology to E. coli MMR proteins. These include human homologs of MutS and MutL. Although E. coli MutS and MutL proteins are homodimers, human MutS and MutL homologs are heterodimers. The role of hemimethylated dGATC sites as a signal for strand discrimination is not conserved from E. coli to human. Human MMR is presumed to be nick-directed in vivo, and is thought to discriminate daughter and template strands using a strand-specific nick.

Genes
- mutS (D1F64_01085): DNA mismatch repair protein MutS [K03555]
- mutL (D1F64_04540): DNA mismatch repair endonuclease MutL [K03572]
- D1F64_03230: ATP-dependent helicase [K03657; EC 5.6.2.4]
- D1F64_16460: ATP-dependent DNA helicase [K03657; EC 5.6.2.4]
- D1F64_05410: exodeoxyribonuclease VII small subunit [K03602; EC 3.1.11.6]
- D1F64_11385: single-stranded DNA-binding protein [K03111]
- D1F64_10490: DNA polymerase III subunit alpha [K02337; EC 2.7.7.7]
- D1F64_01505: DNA polymerase III subunit beta [K02338; EC 2.7.7.7]
- D1F64_01780: DNA polymerase III subunit gamma/tau [K02343; EC 2.7.7.7]
- D1F64_00450: DNA polymerase III subunit delta [K02340; EC 2.7.7.7]
- D1F64_12125: DNA polymerase III subunit delta' [K02341; EC 2.7.7.7]
- D1F64_00525: DNA polymerase III subunit epsilon [K02342; EC 2.7.7.7]
- D1F64_11740: DNA polymerase III subunit chi [K02339; EC 2.7.7.7]
- ligA (D1F64_16470): NAD-dependent DNA ligase LigA [K01972; EC 6.5.1.2]
- D1F64_03485: DNA adenine methylase [K06223; EC 2.1.1.72]
